Pathway: Glyoxylate and dicarboxylate metabolism - Sinorhizobium medicae
KEGG pathway smd00630
Organism: Sinorhizobium medicae (Prokaryotes > Bacteria > Alphaproteobacteria > Sinorhizobium)
Genes are placed on KEGG's reference pathway by orthology. The organism may not use every step.
Class: Metabolism > Carbohydrate metabolism

## Glyoxylate cycle (module M00012, complete in this genome)
1. Acetyl-CoA + Oxaloacetate <=> Citrate. Citrate + CoA <=> Acetyl-CoA + H2O + Oxaloacetate (R00351, EC 2.3.3.1). Catalysed by citrate synthase: Smed_1144.
2. Citrate <=> cis-Aconitate. Citrate <=> cis-Aconitate + H2O (R01325, EC 4.2.1.3). Catalysed by aconitate hydratase: Smed_0365, Smed_3083.
3. cis-Aconitate <=> Isocitrate. Isocitrate <=> cis-Aconitate + H2O (R01900, EC 4.2.1.3). Catalysed by aconitate hydratase: Smed_0365, Smed_3083.
4. Isocitrate => Glyoxylate. Isocitrate <=> Succinate + Glyoxylate (R00479, EC 4.1.3.1). Catalysed by isocitrate/methylisocitrate lyase: Smed_0308.
5. Acetyl-CoA + Glyoxylate <=> (S)-Malate. (S)-Malate + CoA <=> Acetyl-CoA + H2O + Glyoxylate (R00472, EC 2.3.3.9). Catalysed by malate synthase: Smed_3270.
6. (S)-Malate <=> Oxaloacetate. (S)-Malate + NAD+ <=> Oxaloacetate + NADH + H+ (R00342, EC 1.1.1.37). Catalysed by malate dehydrogenase: Smed_2944.

## Propanoyl-CoA metabolism, propanoyl-CoA => succinyl-CoA (module M00741, complete in this genome)
1. Propanoyl-CoA => (S)-Methylmalonyl-CoA. ATP + Propanoyl-CoA + HCO3- <=> ADP + Orthophosphate + (S)-Methylmalonyl-CoA (R01859, EC 6.4.1.3). Catalysed by propionyl-CoA carboxylase alpha subunit: Smed_4238; propionyl-CoA carboxylase beta subunit: Smed_4239.
2. (S)-Methylmalonyl-CoA => (R)-Methylmalonyl-CoA. (R)-Methylmalonyl-CoA <=> (S)-Methylmalonyl-CoA (R02765, EC 5.1.99.1). Catalysed by methylmalonyl-CoA/ethylmalonyl-CoA epimerase: Smed_0906.
3. (R)-Methylmalonyl-CoA <=> Succinyl-CoA (R00833, EC 5.4.99.2). Catalysed by methylmalonyl-CoA mutase: Smed_4237.

## Photorespiration (module M00532, partly present)
1. D-Ribulose 1,5-bisphosphate => 2-Phosphoglycolate + 3-Phospho-D-glycerate. D-Ribulose 1,5-bisphosphate + Oxygen <=> 3-Phospho-D-glycerate + 2-Phosphoglycolate (R03140, EC 4.1.1.39). Catalysed by ribulose-bisphosphate carboxylase large chain: Smed_3924; ribulose-bisphosphate carboxylase small chain: Smed_3925.
2. 2-Phosphoglycolate => Glycolate. 2-Phosphoglycolate + H2O <=> Glycolate + Orthophosphate (R01334, EC 3.1.3.18). Catalysed by phosphoglycolate phosphatase: Smed_1018, Smed_1574, Smed_0425.
3. Glycolate + Oxygen <=> Glyoxylate + Hydrogen peroxide (R00475, EC 1.1.3.15). Catalysed by glycolate dehydrogenase FAD-linked subunit: Smed_0394; glycolate dehydrogenase FAD-binding subunit: Smed_0395; glycolate dehydrogenase iron-sulfur subunit: Smed_0396.
4. Hydrogen peroxide => Oxygen. 2 Hydrogen peroxide <=> Oxygen + 2 H2O (R00009, EC 1.11.1.6). Catalysed by catalase: Smed_0383, Smed_4123.
5. From the product of step 3: Glyoxylate + L-Glutamate => 2-Oxoglutarate + Glycine. Glycine + 2-Oxoglutarate <=> Glyoxylate + L-Glutamate (R00372, EC 2.6.1.44). Catalysed by alanine-glyoxylate transaminase / serine-glyoxylate transaminase / serine-pyruvate transaminase: Smed_5312.
  Alternative to step 5: Glyoxylate => Glycine. L-Alanine + Glyoxylate <=> Pyruvate + Glycine (R00369, EC 2.6.1.44). Catalysed by alanine-glyoxylate transaminase / serine-glyoxylate transaminase / serine-pyruvate transaminase: Smed_5312.
6. Glycine => L-Serine. 5,10-Methylenetetrahydrofolate + Glycine + H2O <=> Tetrahydrofolate + L-Serine (R00945, EC 2.1.2.1). Catalysed by glycine hydroxymethyltransferase: Smed_0816, Smed_2096.
7. L-Serine + Glyoxylate <=> Hydroxypyruvate + Glycine (R00588, EC 2.6.1.45). Catalysed by alanine-glyoxylate transaminase / serine-glyoxylate transaminase / serine-pyruvate transaminase: Smed_5312.
8. Hydroxypyruvate => D-Glycerate. D-Glycerate + NAD+ <=> Hydroxypyruvate + NADH + H+ (R01388, EC 1.1.1.26, 1.1.1.81). Catalysed by glyoxylate reductase: Smed_3380; glyoxylate/hydroxypyruvate reductase: Smed_5604, Smed_3362. Alternatively: D-Glycerate + NADP+ <=> Hydroxypyruvate + NADPH + H+ (R01392, EC 1.1.1.79, 1.1.1.81). Catalysed by glyoxylate/hydroxypyruvate reductase: Smed_5604, Smed_3362.
9. D-Glycerate => 3-Phospho-D-glycerate. Reaction R01514. No gene is listed for this step.
10. From the product of step 7: Glycine => Ammonia. Glycine + Tetrahydrofolate + NAD+ <=> 5,10-Methylenetetrahydrofolate + Ammonia + CO2 + NADH + H+ (R01221, EC 1.4.1.27). Catalysed by glycine cleavage system P protein (glycine dehydrogenase): Smed_1182; dihydrolipoyl dehydrogenase: Smed_2936, Smed_1081, Smed_2829; glycine cleavage system T protein (aminomethyltransferase): Smed_1184, Smed_3311, Smed_3316; glycine cleavage system H protein: Smed_1183.

## Further reactions
  Acetyl-CoA => Acetoacetyl-CoA. 2 Acetyl-CoA <=> CoA + Acetoacetyl-CoA (R00238, EC 2.3.1.9). Catalysed by acetyl-CoA C-acetyltransferase: Smed_0145, Smed_3117, Smed_5096, Smed_1439, Smed_0499.
  Acetoacetyl-CoA => (R)-3-Hydroxybutanoyl-CoA. (R)-3-Hydroxybutanoyl-CoA + NADP+ <=> Acetoacetyl-CoA + NADPH + H+ (R01977, EC 1.1.1.36). Catalysed by acetoacetyl-CoA reductase: Smed_3116.
  (2S)-Ethylmalonyl-CoA <=> (2R)-Ethylmalonyl-CoA (R09979, EC 5.1.99.1). Catalysed by methylmalonyl-CoA/ethylmalonyl-CoA epimerase: Smed_0906.
  Glyoxylate => 2-Hydroxy-3-oxopropanoate. 2 Glyoxylate <=> 2-Hydroxy-3-oxopropanoate + CO2 (R00013, EC 4.1.1.47). Catalysed by tartronate-semialdehyde synthase: Smed_4308.
  Formate <=> CO2. Formate + NAD+ <=> H+ + CO2 + NADH (R00519, EC 1.17.1.9). Catalysed by formate dehydrogenase major subunit: Smed_2897, Smed_5491; formate dehydrogenase iron-sulfur subunit: Smed_2898, Smed_5490; formate dehydrogenase subunit delta: Smed_2895; formate dehydrogenase subunit gamma: Smed_5489, Smed_2899.
  Glycolaldehyde <=> Glycolate. Glycolaldehyde + NAD+ + H2O <=> Glycolate + NADH + H+ (R01333, EC 1.2.1.21). Catalysed by lactaldehyde dehydrogenase / glycolaldehyde dehydrogenase: Smed_2446.
  Glycolate <=> Glyoxylate. Glycolate + NADP+ <=> Glyoxylate + NADPH + H+ (R00465, EC 1.1.1.79). Catalysed by glyoxylate/hydroxypyruvate reductase: Smed_5604, Smed_3362.
  Glycolate => Glyoxylate. Glycolate + Acceptor <=> Glyoxylate + Reduced acceptor (R00476, EC 1.1.99.14). Catalysed by glycolate dehydrogenase FAD-linked subunit: Smed_0394; glycolate dehydrogenase FAD-binding subunit: Smed_0395; glycolate dehydrogenase iron-sulfur subunit: Smed_0396.
  Glycolate <=> Glyoxylate. Glycolate + NAD+ <=> Glyoxylate + NADH + H+ (R00717, EC 1.1.1.26). Catalysed by glyoxylate reductase: Smed_3380.
  L-Glutamate => L-Glutamine. ATP + L-Glutamate + Ammonia <=> ADP + Orthophosphate + L-Glutamine (R00253, EC 6.3.1.2). Catalysed by glutamine synthetase: Smed_1389, Smed_0302, Smed_2130, Smed_2416, Smed_4251, Smed_5349.
  Hydroxypyruvate <=> 2-Hydroxy-3-oxopropanoate (R01394, EC 5.3.1.22). Catalysed by hydroxypyruvate isomerase: Smed_5560, Smed_4309.
  D-Glycerate <=> 2-Hydroxy-3-oxopropanoate. D-Glycerate + NAD+ <=> 2-Hydroxy-3-oxopropanoate + NADH + H+ (R01745, EC 1.1.1.60). Catalysed by 2-hydroxy-3-oxopropionate reductase: Smed_5561, Smed_2487, Smed_4310.
  D-Glycerate <=> 2-Hydroxy-3-oxopropanoate. D-Glycerate + NADP+ <=> 2-Hydroxy-3-oxopropanoate + NADPH + H+ (R01747, EC 1.1.1.60). Catalysed by 2-hydroxy-3-oxopropionate reductase: Smed_5561, Smed_2487, Smed_4310.
  D-Glycerate => 2-Phospho-D-glycerate. D-Glycerate + ATP <=> 2-Phospho-D-glycerate + ADP (R08572, EC 2.7.1.165). Catalysed by glycerate 2-kinase: Smed_4311, Smed_3163, Smed_5562.
  Acetate => Acetyl-CoA. ATP + Acetate + CoA <=> AMP + Diphosphate + Acetyl-CoA (R00235, EC 6.2.1.1). Catalysed by acetyl-CoA synthetase: Smed_3194, Smed_2522.
  4-Hydroxy-2-oxoglutarate <=> Pyruvate + Glyoxylate (R00470, EC 4.1.3.42). Catalysed by 2-dehydro-3-deoxyphosphogluconate aldolase / (4S)-4-hydroxy-2-oxoglutarate aldolase: Smed_2779, Smed_2464.
  N-Formylderivatives => Formate. N-Formyl-L-glutamate + H2O <=> Formate + L-Glutamate (R00525, EC 3.5.1.68). Catalysed by N-formylglutamate deformylase: Smed_4657.
  N-Formylderivatives => Formate. 10-Formyltetrahydrofolate + H2O <=> Formate + Tetrahydrofolate (R00944, EC 3.5.1.10). Catalysed by formyltetrahydrofolate deformylase: Smed_3310, Smed_6004, Smed_2830, Smed_2094.
  N-Formylderivatives => Formate. L-Formylkynurenine + H2O <=> Formate + L-Kynurenine (R01959, EC 3.5.1.9). Catalysed by arylformamidase: Smed_5258.
  meso-Tartaric acid <=> 2-Hydroxy-3-oxosuccinate. meso-Tartaric acid + NAD+ <=> 2-Hydroxy-3-oxosuccinate + NADH + H+ (R02545, EC 1.1.1.93). Catalysed by tartrate dehydrogenase/decarboxylase / D-malate dehydrogenase: Smed_5601.
  (R,R)-Tartaric acid <=> 2-Hydroxy-3-oxosuccinate. (R,R)-Tartaric acid + NAD+ <=> 2-Hydroxy-3-oxosuccinate + NADH + H+ (R06180, EC 1.1.1.93). Catalysed by tartrate dehydrogenase/decarboxylase / D-malate dehydrogenase: Smed_5601.

## Compounds on the reference map, across all species
Oxygen; CO2; Ammonia; Pyruvate; Acetyl-CoA; L-Glutamate; 2-Oxoglutarate; Hydrogen peroxide; Oxaloacetate; Glycine; Succinate; Glyoxylate; Formate; L-Glutamine; L-Serine; Succinyl-CoA; Propanoyl-CoA; Butanoyl-CoA; (S)-Malate; Citrate; Glycolate; Hydroxypyruvate; 3-Phospho-D-glycerate; Oxalate; D-Glycerate; Glycolaldehyde; Isocitrate; Oxalyl-CoA; Acetoacetyl-CoA; cis-Aconitate; meso-Tartaric acid; 2-Phospho-D-glycerate; (S)-Methylmalonyl-CoA; Formyl-CoA; Crotonoyl-CoA; Pentanoyl-CoA; (R,R)-Tartaric acid; Dihydroxyfumarate; 2-Phosphoglycolate; 4-Hydroxy-2-oxoglutarate; 2-Hydroxy-3-oxopropanoate; D-Ribulose 1,5-bisphosphate; (R)-Methylmalonyl-CoA; Ethylene glycol; Mesaconate; 3-Ethylmalate; 3-Oxalomalate; 3-Propylmalate; Formyl phosphate; 2-Hydroxy-3-oxoadipate; 2-Hydroxy-3-oxosuccinate; trans-2,3-Epoxysuccinate; (R)-3-Hydroxybutanoyl-CoA; L-threo-3-Methylaspartate; L-Malyl-CoA; L-erythro-3-Methylmalyl-CoA; 2-Methylfumaryl-CoA; N-Formylderivatives; (2S)-Ethylmalonyl-CoA; (2S)-Methylsuccinyl-CoA; (2R)-Ethylmalonyl-CoA

## Modules complete in this genome
  Glyoxylate cycle (M00012)
  Propanoyl-CoA metabolism, propanoyl-CoA => succinyl-CoA (M00741)
  Glycine cleavage system (M00621)
